# Dca18667 targets

Organism: Dianthus caryophyllus
Source: PlantRegMap
Method: promoter scan with the factor's binding motif, no further support

Genes with the motif in their promoter (321):
Dca10217, Dca10289, Dca10334, Dca10355, Dca104, Dca10568, Dca10807, Dca10944, Dca10978, Dca11000, Dca11118, Dca11236, Dca11687, Dca11700, Dca11742, Dca11926, Dca12353, Dca12780, Dca13342, Dca13520, Dca13544, Dca13598, Dca13898, Dca14372, Dca14427,
Dca14472, Dca14774, Dca15633, Dca15645, Dca15866, Dca15964, Dca16055, Dca16444, Dca16917, Dca17050, Dca17473, Dca17695, Dca17756, Dca18346, Dca18442, Dca18443, Dca18475, Dca18534, Dca18535, Dca18715, Dca19038, Dca19173, Dca19425, Dca19443, Dca19650,
Dca19755, Dca19929, Dca20130, Dca20131, Dca20169, Dca20522, Dca2057, Dca20664, Dca2081, Dca21073, Dca21187, Dca21225, Dca21474, Dca2196, Dca22247, Dca22417, Dca22439, Dca22553, Dca22862, Dca23002, Dca2314, Dca23171, Dca23358, Dca23372, Dca23674,
Dca23871, Dca24447, Dca24509, Dca24653, Dca24923, Dca25337, Dca25419, Dca25427, Dca25477, Dca25777, Dca25980, Dca26193, Dca26340, Dca26352, Dca26422, Dca27351, Dca27362, Dca2738, Dca27614, Dca27643, Dca28132, Dca2815, Dca28385, Dca28479, Dca28594,
Dca28684, Dca28763, Dca29199, Dca29473, Dca29486, Dca29807, Dca2998, Dca29981, Dca30066, Dca30135, Dca30207, Dca30208, Dca30295, Dca30318, Dca3068, Dca31085, Dca31136, Dca31368, Dca314, Dca31421, Dca31607, Dca31730, Dca31825, Dca32075, Dca32248,
Dca3226, Dca32335, Dca32366, Dca32605, Dca33003, Dca33033, Dca33110, Dca33137, Dca33284, Dca3362, Dca33662, Dca33664, Dca33809, Dca33986, Dca34239, Dca34376, Dca35146, Dca35191, Dca35399, Dca35408, Dca35934, Dca35949, Dca36246, Dca36485, Dca36592,
Dca36808, Dca36889, Dca37208, Dca37551, Dca38316, Dca38390, Dca38683, Dca38838, Dca38839, Dca38898, Dca39144, Dca3945, Dca39523, Dca39699, Dca39733, Dca39741, Dca39877, Dca39884, Dca40188, Dca40306, Dca40431, Dca41030, Dca41118, Dca4125, Dca41365,
Dca4147, Dca41531, Dca41629, Dca4168, Dca41694, Dca41760, Dca41961, Dca4276, Dca4278, Dca42789, Dca4302, Dca43064, Dca43174, Dca43338, Dca43557, Dca43676, Dca43800, Dca43815, Dca44601, Dca44642, Dca44731, Dca44827, Dca4487, Dca45021, Dca4524,
Dca45609, Dca45633, Dca45793, Dca46358, Dca4652, Dca46580, Dca46640, Dca468, Dca47169, Dca4737, Dca47605, Dca47657, Dca4803, Dca48320, Dca48469, Dca48571, Dca48865, Dca48921, Dca49686, Dca49711, Dca49812, Dca5026, Dca50297, Dca50298, Dca50359,
Dca50454, Dca50480, Dca50501, Dca50713, Dca50894, Dca50935, Dca51470, Dca51507, Dca51637, Dca51778, Dca51787, Dca52028, Dca52194, Dca52487, Dca5256, Dca52637, Dca52780, Dca52917, Dca53188, Dca53229, Dca53356, Dca53413, Dca53656, Dca53832, Dca54446,
Dca54488, Dca5481, Dca55738, Dca55939, Dca56369, Dca56394, Dca56713, Dca56811, Dca56928, Dca56953, Dca56978, Dca57020, Dca57024, Dca57074, Dca57075, Dca57231, Dca57254, Dca57297, Dca57913, Dca58045, Dca58681, Dca58816, Dca58894, Dca5924, Dca59372,
Dca59386, Dca59692, Dca59892, Dca59931, Dca60058, Dca60157, Dca6016, Dca60512, Dca60563, Dca60647, Dca60680, Dca60683, Dca60986, Dca61135, Dca61159, Dca61258, Dca61282, Dca61379, Dca61518, Dca61633, Dca61677, Dca6170, Dca62068, Dca62091, Dca62258,
Dca62507, Dca6301, Dca6409, Dca6572, Dca6801, Dca6878, Dca7003, Dca7548, Dca7623, Dca7640, Dca7758, Dca8179, Dca8193, Dca8845, Dca8853, Dca8928, Dca9131, Dca9384, Dca9412, Dca9564, Dca987
